# Mismatch repair - Rhizorhabdus wittichii RW1
KEGG pathway swi03430
Organism: Rhizorhabdus wittichii RW1 (Prokaryotes > Bacteria > Alphaproteobacteria > Rhizorhabdus)
The steps and any description are KEGG's general ones. This genome's genes are matched to them by orthology.
Class: Genetic Information Processing > Replication and repair

DNA mismatch repair (MMR) is a highly conserved biological pathway that plays a key role in maintaining genomic stability. MMR corrects DNA mismatches generated during DNA replication, thereby preventing mutations from becoming permanent in dividing cells. MMR also suppresses homologous recombination and was recently shown to play a role in DNA damage signaling. Defects in MMR are associated with genome-wide instability, predisposition to certain types of cancer including HNPCC, resistance to certain chemotherapeutic agents, and abnormalities in meiosis and sterility in mammalian systems. The Escherichia coli MMR pathway has been extensively studied and is well characterized. In E. coli, the mismatch-activated MutS-MutL-ATP complex licenses MutH to incise the nearest unmethylated GATC sequence. UvrD and an exonuclease generate a gap. This gap is filled by pol III and DNA ligase. The GATC sites are then methylated by Dam. Several human MMR proteins have been identified based on their homology to E. coli MMR proteins. These include human homologs of MutS and MutL. Although E. coli MutS and MutL proteins are homodimers, human MutS and MutL homologs are heterodimers. The role of hemimethylated dGATC sites as a signal for strand discrimination is not conserved from E. coli to human. Human MMR is presumed to be nick-directed in vivo, and is thought to discriminate daughter and template strands using a strand-specific nick.

Genes:
- Swit_2761: DNA mismatch repair protein MutS [K03555]
- Swit_0491: DNA mismatch repair protein MutL [K03572]
- Swit_1212: ATP-dependent DNA helicase UvrD [K03657; EC 5.6.2.4]
- Swit_3148: Exodeoxyribonuclease VII large subunit [K03601; EC 3.1.11.6]
- Swit_0021: exodeoxyribonuclease VII, small subunit [K03602; EC 3.1.11.6]
- Swit_4733: single-stranded-DNA-specific exonuclease RecJ [K07462; EC 3.1.-.-]
- Swit_2198: single-strand binding protein [K03111]
- Swit_2452: single-strand binding protein [K03111]
- Swit_4966: single-strand binding protein [K03111]
- Swit_5169: single-strand binding protein/Primosomal replication protein n [K03111]
- Swit_5233: single-strand binding protein/Primosomal replication protein n [K03111]
- Swit_2340: DNA polymerase III, alpha subunit [K02337; EC 2.7.7.7]
- Swit_2795: DNA polymerase III, beta subunit [K02338; EC 2.7.7.7]
- Swit_0055: DNA polymerase III, subunits gamma and tau [K02343; EC 2.7.7.7]
- Swit_2850: DNA polymerase III, delta subunit [K02340; EC 2.7.7.7]
- Swit_0485: DNA polymerase III, delta prime subunit [K02341; EC 2.7.7.7]
- Swit_2828: DNA polymerase III, epsilon subunit [K02342; EC 2.7.7.7]
- Swit_4727: DNA ligase, NAD-dependent [K01972; EC 6.5.1.2]
- Swit_2199: D12 class N6 adenine-specific DNA methyltransferase [K06223; EC 2.1.1.72]
